AGORA2 Streptococcus downei F0415: Ubiquinone and other terpenoid-quinone biosynthesis
Organism: Streptococcus downei F0415
13 reactions.

1. Chorismate pyruvate lyase (CHRPL), EC 4.1.3.40
   chorismate => 4-hydroxybenzoate + Pyruvate  (cytosol)

2. Hydroxybenzoate octaprenyltransferase (HBZOPT), EC 2.5.1.39
   4-hydroxybenzoate + all-trans-Octaprenyl diphosphate => 3-Octaprenyl-4-hydroxybenzoate + Diphosphate  (cytosol)

3. Octaprenyl-hydroxybenzoate decarboxylase (OPHBDC), EC 4.1.1.-
   3-Octaprenyl-4-hydroxybenzoate + H+ => 2-Octaprenylphenol + CO2  (cytosol)

4. 2-Octaprenylphenol hydroxylase (anaerobic) (OPHHX3)
   2-Octaprenylphenol + 2 ATP + 3 H2O + NAD+ => 2-Octaprenyl-6-hydroxyphenol + 2 ADP + 3 H+ + NADH + 2 phosphate  (cytosol)

5. 2-octaprenyl-6-hydroxyphenol methylase (OHPHM), EC 2.1.1.222, 2.1.1.64
   2-Octaprenyl-6-hydroxyphenol + S-Adenosyl-L-methionine => 2-Octaprenyl-6-methoxyphenol + S-Adenosyl-L-homocysteine + H+  (cytosol)

6. 2-octaprenyl-6-methoxyphenol hydroxylase (anaerobic) (OMPHHX3), EC 1.14.13.-
   2-Octaprenyl-6-methoxyphenol + 2 ATP + 3 H2O + NAD+ => 2-Octaprenyl-6-methoxy-1,4-benzoquinol + 2 ADP + 3 H+ + NADH + 2 phosphate  (cytosol)

7. 2-Octaprenyl-6-methoxy-benzoquinol methylase (OMBZLM), EC 2.1.1.201
   2-Octaprenyl-6-methoxy-1,4-benzoquinol + S-Adenosyl-L-methionine => 2-Octaprenyl-3-methyl-6-methoxy- 1,4-benzoquinol + S-Adenosyl-L-homocysteine + H+  (cytosol)

8. 2-Octaprenyl-3-methyl-6-methoxy-1,4-benzoquinol hydroxylase (anaerobic) (OMMBLHX3), EC 1.14.13.-
   2-Octaprenyl-3-methyl-6-methoxy- 1,4-benzoquinol + 2 ATP + 3 H2O + NAD+ => 2-Octaprenyl-3-methyl-5-hydroxy-6-methoxy-1,4-benzoquinol + 2 ADP + 3 H+ + NADH + 2 phosphate  (cytosol)

9. 3-Dimethylubiquinonol 3-methyltransferase (DMQMT), EC 2.1.1.64
   2-Octaprenyl-3-methyl-5-hydroxy-6-methoxy-1,4-benzoquinol + S-Adenosyl-L-methionine => S-Adenosyl-L-homocysteine + H+ + Ubiquinol-8  (cytosol)

10. S-adenosylmethione:2-demthylmenaquinone methyltransferase (menaquinone 7), reversed (AMMQT7rev), EC 2.1.1.163
   S-Adenosyl-L-homocysteine + H+ + Menaquinone 7 => 2-Demethylmenaquinone 7 + S-Adenosyl-L-methionine  (cytosol)

11. 1,4-dihydroxy-2-naphthoate polyprenyltransferase (DHNAOT7), EC 2.5.1.74
   2-Demethylmenaquinone 7 + CO2 + NADH + Diphosphate => 1,4-Dihydroxy-2-naphthoate + all-trans-Heptaprenyl diphosphate + NAD+  (cytosol)

12. 1,4-dihydroxy-2-naphthoate octaprenyltransferase (DHNAOT4), EC 2.5.1.74
   1,4-Dihydroxy-2-naphthoate + H+ + all-trans-Octaprenyl diphosphate => 2-Demethylmenaquinol 8 + CO2 + Diphosphate  (cytosol)

13. S-adenosylmethione:2-demthylmenaquinole methyltransferase (menaquinone 8) (AMMQLT8), EC 2.1.1.163
   2-Demethylmenaquinol 8 + S-Adenosyl-L-methionine => S-Adenosyl-L-homocysteine + H+ + Menaquinol 8  (cytosol)